Ubiquinone biosynthesis in Loigolactobacillus backii TMW 1.1989

Genome GCF_001663675.1 (Bacilli); 3 of 9 orthologous groups present.

- UbiD, 3-polyprenyl-4-hydroxybenzoate decarboxylase catalytic subunit (COG0043; EC 4.1.1.98): AYR53_RS03635 (WP_068279329.1, 491 aa)
  a 4-hydroxy-3-(all-trans-polyprenyl)benzoate + H(+) = a 2-(all-trans-polyprenyl)phenol + CO2
- UbiX, 3-polyprenyl-4-hydroxybenzoate decarboxylase partner subunit (COG0163; EC 2.5.1.129): AYR53_RS03645 (WP_068279323.1, 187 aa)
  dimethylallyl phosphate + FMNH2 = prenylated FMNH2 + phosphate
- UbiG, 2-polyprenyl-6-hydroxyphenol methylase (COG2227; EC 2.1.1.222): AYR53_RS08160 (WP_068223674.1, 246 aa)
  a 3-(all-trans-polyprenyl)benzene-1,2-diol + S-adenosyl-L-methionine = a 2-methoxy-6-(all-trans-polyprenyl)phenol + S-adenosyl-L-homocysteine + H(+)
Not found in this genome: UbiC (COG3161), UbiA (COG0382), UbiH (COG0654), AarF (COG0661), COQ7 (COG2941), COQ4 (COG5031)
